Methane metabolism in Geobacillus kaustophilus (strain HTA426)
Subsystem of Path2Models BMID000000140432, a genome-scale metabolic model of Geobacillus kaustophilus (strain HTA426). It holds 26 reactions and 57 genes.
The model assigns no subsystems; reactions are grouped by the KEGG pathway of their KEGG reaction, so a group may be only a fragment of its pathway. Arrows are two-way because the pipeline did not curate directions.

1. D-fructose-1,6-bisphosphate D-glyceraldehyde-3-phosphate-lyase (glycerone-phosphate-forming) (MNXR2184_i), EC 4.1.2.13
   D-fructofuranose 1,6-bisphosphate(4-) ⇌ D-glyceraldehyde 3-phosphate + glycerone phosphate  (intracellular)
   Genes: GK1886 or GK3386 or MetaCyc_GJO7_1974_MONOMER or MetaCyc_GJO7_3499_MONOMER

2. ATP:D-fructose-6-phosphate 1-phosphotransferase (MNXR39694_i), EC 2.7.1.11
   H(+) + D-fructofuranose 1,6-bisphosphate(4-) + ADP ⇌ ATP + beta-D-fructofuranose 6-phosphate(2-)  (intracellular)
   Genes: GK2740 or GK3383 or MetaCyc_GJO7_2835_MONOMER

3. D-Fructose-1,6-bisphosphate 1-phosphohydrolase (MNXR39683_i), EC 3.1.3.11
   H2O + D-fructofuranose 1,6-bisphosphate(4-) ⇌ beta-D-fructofuranose 6-phosphate(2-) + phosphate  (intracellular)
   Genes: GK3383 or GK2740 or MetaCyc_GJO7_3496_MONOMER

4. 3-Phosphoserine:2-oxoglutarate aminotransferase (MNXR32268_i), EC 2.6.1.52
   2-oxoglutarate + O-phospho-L-serine ⇌ 3-phospho-hydroxypyruvate + L-glutamate  (intracellular)
   Genes: GK0649 or MetaCyc_GJO7_724_MONOMER

5. 3-Phospho-D-glycerate:NAD+ 2-oxidoreductase (MNXR4184_i), EC 1.1.1.95
   H(+) + NADH(2-) + 3-phospho-hydroxypyruvate ⇌ 3-phospho-D-glycerate + NAD(+)  (intracellular)
   Genes: GK2247 or MetaCyc_GJO7_2342_MONOMER

6. 2-Phospho-D-glycerate 2,3-phosphomutase (MNXR4195_i), EC 5.4.2.1, 5.4.2.4
   3-phospho-D-glycerate ⇌ 2-phospho-D-glycerate  (intracellular)
   Genes: GK1466 or GK3055 or MetaCyc_GJO7_1542_MONOMER or MetaCyc_GJO7_3167_MONOMER

7. 2-phospho-D-glycerate hydro-lyase (phosphoenolpyruvate-forming) (MNXR1898_i), EC 4.2.1.11
   H2O + phosphoenolpyruvate ⇌ 2-phospho-D-glycerate  (intracellular)
   Genes: GK3054 or MetaCyc_GJO7_3166_MONOMER

8. (S)-malate:NAD+ oxidoreductase (MNXR3464_i), EC 1.1.1.299, 1.1.1.37, 1.1.1.38
   H(+) + NADH(2-) + oxaloacetate ⇌ NAD(+) + (S)-malate  (intracellular)
   Genes: GK2734 or MetaCyc_GJO7_2829_MONOMER

9. Formate:NAD+ oxidoreductase (MNXR2200_i), EC 1.2.1.2
   formate + NAD(+) ⇌ NADH(2-) + CO(2)  (intracellular)
   Genes: GK0459 or MetaCyc_GJO7_510_MONOMER

10. pyruvate:ferredoxin 2-oxidoreductase (CoA-acetylating) (MNXR56605_i), EC 1.2.7.-, 1.2.7.1
   H(+) + CO(2) + reduced ferredoxin + acetyl-CoA(4-) ⇌ CoA + oxidized ferredoxin + pyruvate  (intracellular)
   Genes: GK0710 or GK0711 or GK0712 or GK1058 or GK1059 or GK1060 or GK1061 or GK2024 or GK2027 or GK2379 or GK3216 or GK3217 or GK3218

11. ATP:pyruvate,water phosphotransferase (MNXR4414_i), EC 2.7.9.2
   H2O + pyruvate + ATP ⇌ 2 H(+) + AMP + phosphoenolpyruvate + phosphate  (intracellular)
   Genes: GK2739 or GK3019

12. phosphate:oxaloacetate carboxy-lyase (adding phosphate;phosphoenolpyruvate-forming) (MNXR4381_i), EC 4.1.1.31
   H(+) + oxaloacetate + phosphate ⇌ CO(2) + H2O + phosphoenolpyruvate  (intracellular)
   Genes: GK2850

13. formate:NADP+ oxidoreductase (MNXR6148_i), EC 1.2.1.2, 1.2.1.43
   formate + NADP(+) ⇌ CO(2) + NADPH  (intracellular)
   Genes: GK0459 or MetaCyc_GJO7_510_MONOMER

14. S-(hydroxymethyl)glutathione dehydrogenase (MNXR2062_i), EC 1.-.-.-, 1.1.1.284
   H(+) + NADH(2-) + S-formylglutathionate(1-) ⇌ S-(hydroxymethyl)glutathione(1-) + NAD(+)  (intracellular)
   Genes: GK0938 or GK2774

15. S-(hydroxymethyl)glutathione synthase (MNXR2064_i), EC 4.4.1.22
   formaldehyde + glutathione ⇌ S-(hydroxymethyl)glutathione(1-)  (intracellular)

16. methanol:NAD+ oxidoreductase (MNXR640_i), EC 1.1.1.244
   H(+) + NADH(2-) + formaldehyde ⇌ methanol + NAD(+)  (intracellular)
   Genes: GK1710

17. Methanol:oxygen oxidereductase (MNXR10335_i), EC 1.1.3.13
   hydrogen peroxide + formaldehyde ⇌ methanol + dioxygen  (intracellular)
   Genes: GK1710

18. methanol:ferricytochrome-c oxidoreductase (MNXR14745_i), EC 1.1.2.7
   2 H(+) + 2 ferrocytochrome c + formaldehyde ⇌ methanol + 2 ferricytochrome c  (intracellular)
   Genes: GK1710

19. acetyl-CoA:phosphate acetyltransferase (MNXR4502_i), EC 2.3.1.8
   CoA + acetyl phosphate(2-) ⇌ acetyl-CoA(4-) + phosphate  (intracellular)
   Genes: GK0959 or GK3415 or MetaCyc_GJO7_3528_MONOMER

20. Acetate:CoA ligase (AMP-forming) (MNXR453_i), EC 6.2.1.1
   diphosphate(3-) + AMP + acetyl-CoA(4-) ⇌ CoA + acetate + ATP  (intracellular)
   Genes: GK2759 or GK2793 or GK2806 or MetaCyc_GJO7_1561_MONOMER or MetaCyc_GJO7_2854_MONOMER or MetaCyc_GJO7_2888_MONOMER or MetaCyc_GJO7_2901_MONOMER

21. ATP:acetate phosphotransferase (MNXR390_i), EC 2.7.2.1, 2.7.2.15
   acetyl phosphate(2-) + ADP ⇌ acetate + ATP  (intracellular)
   Genes: GK2785 or MetaCyc_GJO7_2880_MONOMER

22. (R)-2-phospho-3-sulfolactate phosphohydrolase (MNXR4481_i), EC 3.1.3.71
   (2R)-2-O-phosphonato-3-sulfonatolactate(4-) + H2O ⇌ (R)-3-sulfolactate + phosphate  (intracellular)
   Genes: GK1033

23. O-phospho-L-serine phosphohydrolase (MNXR4486_i), EC 3.1.3.2, 3.1.3.26, 3.1.3.3, 3.1.3.8
   H2O + O-phospho-L-serine ⇌ L-serine + phosphate  (intracellular)

24. 5,10-Methylenetetrahydrofolate:glycine hydroxymethyltransferase (MNXR2619_i), EC 2.1.2.1
   (6R)-5,10-methylenetetrahydrofolate + H2O + glycine ⇌ L-serine + (6S)-5,6,7,8-tetrahydrofolate  (intracellular)
   Genes: GK3369 or GK2425 or MetaCyc_GJO7_3482_MONOMER

25. 5,10-methylenetetrahydromethanopterin:glycine hydroxymethyltransferase (MNXR18595_i), EC 2.1.2.-, 2.1.2.1
   H2O + glycine + 5,10-methylenetetrahydromethanopterin(3-) ⇌ L-serine + 5,6,7,8-tetrahydromethanopterin(3-)  (intracellular)
   Genes: GK3369

26. L-Serine:glyoxylate aminotransferase (MNXR5465_i), EC 2.6.1.45
   L-serine + glyoxylate ⇌ glycine + 3-hydroxypyruvate  (intracellular)
   Genes: GK3369